Molybdopterin biosynthesis in Streptomyces diastatochromogenes

Class: Cofactor biosynthesis. Proteins placed by automatic annotation (unreviewed entries).

Member: molybdopterin molybdotransferase (EC 2.10.1.1). Genes: BEK98_22665 (A0A233SC01), BEK98_16545 (A0A233SJF4)
  adenylyl-molybdopterin + molybdate = Mo-molybdopterin + AMP + H(+) [RHEA:35047]
Member: GTP 3',8-cyclase (EC 4.1.99.22). Genes: moaA (BEK98_02305, A0A233SV26)
  GTP + AH2 + S-adenosyl-L-methionine = (8S)-3',8-cyclo-7,8-dihydroguanosine 5'-triphosphate + 5'-deoxyadenosine + L-methionine + A + H(+) [RHEA:49576]
Member: cyclic pyranopterin monophosphate synthase (EC 4.6.1.17). Genes: moaC (BEK98_16550, A0A233SJB9)
  (8S)-3',8-cyclo-7,8-dihydroguanosine 5'-triphosphate = cyclic pyranopterin phosphate + diphosphate [RHEA:49580]
Other members. Genes: BEK98_16555 (A0A233SJB5)
